EIF5A hypusination in Lomentospora prolificans

Class: Protein modification. Proteins placed by automatic annotation (unreviewed entries).

Member: deoxyhypusine monooxygenase (EC 1.14.99.29). Genes: LIA1 (jhhlp_005910, A0A2N3N4F7)
  [eIF5A protein]-deoxyhypusine + AH2 + O2 = [eIF5A protein]-hypusine + A + H2O [RHEA:14101]
